# RNA biosynthesis > RNA polymerase II-dependent transcription > transcription initiation > TFIIf basal transcription factor heterodimer

Organism: Solanum lycopersicum
Source: MapMan bin assignment (PLAZA 5.0)

RNA biosynthesis > RNA polymerase II-dependent transcription > transcription initiation > TFIIf basal transcription factor heterodimer > subunit alpha (1):
- Solyc11g012150.3

RNA biosynthesis > RNA polymerase II-dependent transcription > transcription initiation > TFIIf basal transcription factor heterodimer > subunit beta (2):
- LOC101257024 (uncharacterized LOC101257024)
- LOC101263130 (transcription initiation factor IIF subunit beta)

Identifier: 15.3.3.4
Parent bin: RNA biosynthesis > RNA polymerase II-dependent transcription > transcription initiation
Child terms with annotated genes: RNA biosynthesis > RNA polymerase II-dependent transcription > transcription initiation > TFIIf basal transcription factor heterodimer > subunit alpha (1); RNA biosynthesis > RNA polymerase II-dependent transcription > transcription initiation > TFIIf basal transcription factor heterodimer > subunit beta (2)
